L-lysine biosynthesis via DAP pathway in Halosimplex litoreum

Class: Amino-acid biosynthesis. Proteins placed by automatic annotation (unreviewed entries).

Sub-pathway: (S)-tetrahydrodipicolinate from L-aspartate
Step 1 of 4: aspartate kinase (EC 2.7.2.4). Genes: I7X12_10845 (A0A7T3FVG7)
  L-aspartate + ATP = 4-phospho-L-aspartate + ADP [RHEA:23776]
Step 3 of 4: 4-hydroxy-tetrahydrodipicolinate synthase (EC 4.3.3.7). Genes: dapA (I7X12_01925, A0A7T3KVJ6)
  L-aspartate 4-semialdehyde + pyruvate = (2S,4S)-4-hydroxy-2,3,4,5-tetrahydrodipicolinate + H2O + H(+) [RHEA:34171]
Step 4 of 4: 4-hydroxy-tetrahydrodipicolinate reductase (EC 1.17.1.8). Genes: dapB (I7X12_01930, A0A7T3KW13)
  (S)-2,3,4,5-tetrahydrodipicolinate + NAD(+) + H2O = (2S,4S)-4-hydroxy-2,3,4,5-tetrahydrodipicolinate + NADH + H(+) [RHEA:35323]
  (S)-2,3,4,5-tetrahydrodipicolinate + NADP(+) + H2O = (2S,4S)-4-hydroxy-2,3,4,5-tetrahydrodipicolinate + NADPH + H(+) [RHEA:35331]

Sub-pathway: L-lysine from DL-2,6-diaminopimelate
Step 1 of 1: diaminopimelate decarboxylase (EC 4.1.1.20). Genes: lysA (I7X12_01860, A0A7T3FZA0)
  meso-2,6-diaminopimelate + H(+) = L-lysine + CO2 [RHEA:15101]
